Organism: Histidinibacterium aquaticum. Proteins placed by automatic annotation (unreviewed entries).

Sub-pathway: succinyl-CoA from propanoyl-CoA
Step 1 of 3: propionyl-CoA carboxylase (EC 6.4.1.3). Genes: F3S47_01230 (A0A5J5GP31)
  propanoyl-CoA + hydrogencarbonate + ATP = (S)-methylmalonyl-CoA + ADP + phosphate + H(+) [RHEA:23720]

Pathway: propanoyl-CoA degradation (metabolic intermediate metabolism) in Histidinibacterium aquaticum.
